Organism: Catenibacillus scindens. Proteins placed by automatic annotation (unreviewed entries).

Sub-pathway: L-histidine from 5-phospho-alpha-D-ribose 1-diphosphate
Step 1 of 9: ATP phosphoribosyltransferase (EC 2.4.2.17). Genes: hisG (HNP82_000668, A0A7W8H9E3)
  1-(5-phospho-beta-D-ribosyl)-ATP + diphosphate = 5-phospho-alpha-D-ribose 1-diphosphate + ATP [RHEA:18473]
Step 3 of 9: phosphoribosyl-AMP cyclohydrolase (EC 3.5.4.19); phosphoribosyl-ATP diphosphatase (EC 3.6.1.31). Genes: hisI (HNP82_000672, A0A7W8M481)
  1-(5-phospho-beta-D-ribosyl)-5'-AMP + H2O = 1-(5-phospho-beta-D-ribosyl)-5-[(5-phospho-beta-D-ribosylamino)methylideneamino]imidazole-4-carboxamide [RHEA:20049]
  1-(5-phospho-beta-D-ribosyl)-ATP + H2O = 1-(5-phospho-beta-D-ribosyl)-5'-AMP + diphosphate + H(+) [RHEA:22828]
Step 4 of 9: 1-(5-phosphoribosyl)-5-[(5-phosphoribosylamino)methylideneamino]imidazole-4-carboxamide isomerase (EC 5.3.1.16). Genes: hisA (HNP82_000671, A0A7W8M3Y8)
  1-(5-phospho-beta-D-ribosyl)-5-[(5-phospho-beta-D-ribosylamino)methylideneamino]imidazole-4-carboxamide = 5-[(5-phospho-1-deoxy-D-ribulos-1-ylimino)methylamino]-1-(5-phospho-beta-D-ribosyl)imidazole-4-carboxamide [RHEA:15469]
Step 5 of 9: imidazole glycerol-phosphate synthase (EC 4.3.2.10). Genes: hisF (HNP82_002162, A0A7W8HBN3)
  5-[(5-phospho-1-deoxy-D-ribulos-1-ylimino)methylamino]-1-(5-phospho-beta-D-ribosyl)imidazole-4-carboxamide + L-glutamine = D-erythro-1-(imidazol-4-yl)glycerol 3-phosphate + 5-amino-1-(5-phospho-beta-D-ribosyl)imidazole-4-carboxamide + L-glutamate + H(+) [RHEA:24793]
Step 5 of 9: imidazole glycerol-phosphate synthase (EC 4.3.2.10); glutaminase (EC 3.5.1.2). Genes: hisH (HNP82_002163, A0A7W8HAZ1)
  5-[(5-phospho-1-deoxy-D-ribulos-1-ylimino)methylamino]-1-(5-phospho-beta-D-ribosyl)imidazole-4-carboxamide + L-glutamine = D-erythro-1-(imidazol-4-yl)glycerol 3-phosphate + 5-amino-1-(5-phospho-beta-D-ribosyl)imidazole-4-carboxamide + L-glutamate + H(+) [RHEA:24793]
  L-glutamine + H2O = L-glutamate + NH4(+) [RHEA:15889]
Step 6 of 9: imidazoleglycerol-phosphate dehydratase (EC 4.2.1.19). Genes: hisB (HNP82_000670, A0A7W8M4G0)
  D-erythro-1-(imidazol-4-yl)glycerol 3-phosphate = 3-(imidazol-4-yl)-2-oxopropyl phosphate + H2O [RHEA:11040]
Step 7 of 9: histidinol-phosphate transaminase (EC 2.6.1.9). Genes: hisC (HNP82_002813, A0A7W8HBX6)
  L-histidinol phosphate + 2-oxoglutarate = 3-(imidazol-4-yl)-2-oxopropyl phosphate + L-glutamate [RHEA:23744]
Step 8 of 9: histidinol-phosphatase (EC 3.1.3.15). Genes: HNP82_000236 (A0A7W8H8K4), HNP82_001030 (A0A7W8H934)
  L-histidinol phosphate + H2O = L-histidinol + phosphate [RHEA:14465]
Step 9 of 9: histidinol dehydrogenase (EC 1.1.1.23). Genes: hisD (HNP82_000669, A0A7W8H801)
  L-histidinol + 2 NAD(+) + H2O = L-histidine + 2 NADH + 3 H(+) [RHEA:20641]

Not placed at a step:
Other members. Genes: hisZ (HNP82_000667, A0A7W8H846)

Pathway: L-histidine biosynthesis (amino-acid biosynthesis) in Catenibacillus scindens.
